Photosynthesis > photophosphorylation > ATP synthase complex > membrane CF0 subcomplex > subunit a
Sequoiadendron giganteum, MapMan bin assignment (PLAZA 5.0)

Identifier: 1.1.9.1.1
Parent bin: Photosynthesis > photophosphorylation > ATP synthase complex > membrane CF0 subcomplex

Genes assigned to this bin (9):
SEGI_03518 SEGI_31125 SEGI_31181 SEGI_01684 SEGI_02904 SEGI_24812 SEGI_36364 SEGI_26801 SEGI_00749
